(R)-pantothenate biosynthesis in Pseudomonas segetis

Class: Cofactor biosynthesis. Proteins placed by automatic annotation (unreviewed entries).

Sub-pathway: (R)-pantoate from 3-methyl-2-oxobutanoate
Step 1 of 2: 3-methyl-2-oxobutanoate hydroxymethyltransferase (EC 2.1.2.11). Genes: panB (SAMN05216255_3059, A0A239GNN8)
  (6R)-5,10-methylene-5,6,7,8-tetrahydrofolate + 3-methyl-2-oxobutanoate + H2O = 2-dehydropantoate + (6S)-5,6,7,8-tetrahydrofolate [RHEA:11824]
Step 2 of 2: 2-dehydropantoate 2-reductase (EC 1.1.1.169). Genes: SAMN05216255_0427 (A0A238ZHM8), SAMN05216255_1127 (A0A239AG08), SAMN05216255_1913 (A0A239CWL9)
  (R)-pantoate + NADP(+) = 2-dehydropantoate + NADPH + H(+) [RHEA:16233]

Sub-pathway: (R)-pantothenate from (R)-pantoate and beta-alanine
Step 1 of 1: pantoate--beta-alanine ligase (AMP-forming) (EC 6.3.2.1). Genes: panC (SAMN05216255_3060, A0A239GPH8)
  (R)-pantoate + beta-alanine + ATP = (R)-pantothenate + AMP + diphosphate + H(+) [RHEA:10912]
